Organism: Actinophytocola xanthii. Proteins placed by automatic annotation (unreviewed entries).

Sub-pathway: AMP from IMP
Step 1 of 2: adenylosuccinate synthase (EC 6.3.4.4). Genes: purA (BU204_28210, A0A1Q8CG14), purA (BU204_18730, A0A1Q8CNK5)
  IMP + L-aspartate + GTP = N(6)-(1,2-dicarboxyethyl)-AMP + GDP + phosphate + 2 H(+) [RHEA:15753]
Step 2 of 2: adenylosuccinate lyase (EC 4.3.2.2). Genes: BU204_28100 (A0A1Q8CFV9)
  N(6)-(1,2-dicarboxyethyl)-AMP = fumarate + AMP [RHEA:16853]
  (2S)-2-[5-amino-1-(5-phospho-beta-D-ribosyl)imidazole-4-carboxamido]succinate = 5-amino-1-(5-phospho-beta-D-ribosyl)imidazole-4-carboxamide + fumarate [RHEA:23920]

Pathway: AMP biosynthesis via de novo pathway (purine metabolism) in Actinophytocola xanthii.
